Organism: Tepidibacter 8C15b, genome GCF_934924865.1 (Clostridia); 1 of 2 orthologous groups of one pathway present.

- AdhE, Succinate-semialdehyde dehydrogenase (COG1012; EC 1.2.1.16): M2214_RS10195 (WP_248477106.1, 511 aa), M2214_RS10260 (WP_248477159.1, 496 aa)
Not found in this genome: PutA (COG0506)

Pathway or system: Proline degradation.
